Type III secretion system in Flavobacterium johnsoniae UW101 ATCC 17061

Genome GCF_000016645.1 (Bacteroidota); 1 of 37 orthologous groups present.

- YopM, Type III secretion system effector YopM, contains leucine-rich repeats (COG4886): FJOH_RS03160 (WP_159436658.1, 2487 aa), FJOH_RS03170 (WP_012022694.1, 1290 aa), FJOH_RS03310 (WP_012022721.1, 386 aa), FJOH_RS09670 (WP_012023941.1, 237 aa), FJOH_RS16835 (WP_012025232.1, 2324 aa), FJOH_RS17320 (WP_012025328.1, 238 aa), FJOH_RS26200 (WP_012023309.1, 270 aa)
Not found in this genome: FlgN (COG3418), MltE (COG0741), LcrH (COG6021), LcrQ (COG6030), SctA (COG6009), SctB (COG6010), SctD (COG6011), SctE (COG5613), SctF (COG6012), SctG (COG3126), SctI (COG6013), SctJ (COG4669), SctK (COG6014), SctL (COG1317), SctN (COG1157), SctO (COG6015), SctP (COG6016), SctQ (COG1886), SctR (COG4790), SctS (COG4794), SctT (COG4791), SctU (COG4792), SctV (COG4789), SctW (COG6017), SycN (COG6023), TyeA (COG6024), YlqH (COG2257), YopE (COG6025), YopH (COG5599), YopP (COG6026), YopR (COG6028), YopT (COG6029), YscB (COG6020), YscE (COG6019), YscG (COG6018), YscX (COG6022)
